One subsystem of 2763661.3 (emmamglass/ProbioticsAndWomensHealth), a genome-scale metabolic model of Bianquea renquensis: 41 reactions.
The model file names no subsystems; reactions are grouped by the subsystem or pathway that their identifiers have in BiGG, VMH, KEGG or MetaCyc, so a group may be only a fragment of its pathway.

1. Pyridoxine active transporter
   Pyridoxol [extracellular] + H2O [cytosol] + ATP [cytosol] -> ADP [cytosol] + Phosphate [cytosol] + H+ [cytosol] + Pyridoxol [cytosol]

2. Monosaccharide-Transporting Atpase, EC 3.6.3.17
   Thyminose [extracellular] + H2O [extracellular] + ATP [cytosol] -> ADP [cytosol] + Phosphate [cytosol] + H+ [cytosol] + Thyminose [cytosol]

3. Cotransport of L-leucine and H+
   2 H+ [extracellular] + 2 L-Leucine [extracellular] <-> 2 H+ [cytosol] + 2 L-Leucine [cytosol]

4. sulfate transport in via proton symport, EC 2.A.53.-.-
   Sulfate [extracellular] + H+ [extracellular] <-> Sulfate [cytosol] + H+ [cytosol]

5. sulfate transport via sodium symport
   Sulfate [extracellular] + 2 Na+ [extracellular] <-> Sulfate [cytosol] + 2 Na+ [cytosol]

6. Riboflavin permease
   Riboflavin [extracellular] <-> Riboflavin [cytosol]

7. adenosine transport via diffusion (extracellular to periplasm)
   Adenosine [extracellular] <-> Adenosine [cytosol]

8. Cotransport of L-alanine and H+
   2 L-Alanine [extracellular] + 2 H+ [extracellular] <-> 2 L-Alanine [cytosol] + 2 H+ [cytosol]

9. hco3 transport
   H+ [extracellular] + H2CO3 [extracellular] <-> H+ [cytosol] + H2CO3 [cytosol]

10. Cotransport of L-methionine and H+
   2 L-Methionine [extracellular] + 2 H+ [extracellular] <-> 2 L-Methionine [cytosol] + 2 H+ [cytosol]

11. calcium transport via ABC system, EC 3.6.3.-
   H2O [extracellular] + ATP [cytosol] + Ca2+ [extracellular] <-> Ca2+ [cytosol] + ADP [cytosol] + Phosphate [cytosol] + H+ [cytosol]

12. Cotransport of L-phenylalanine and H+
   2 L-Phenylalanine [extracellular] + 2 H+ [extracellular] <-> 2 L-Phenylalanine [cytosol] + 2 H+ [cytosol]

13. MAN6P transport in/out via proton symport
   D-mannose-6-phosphate [extracellular] + H+ [extracellular] <-> H+ [cytosol] + D-mannose-6-phosphate [cytosol]

14. Mannose-6-phosphate transport via phosphate antiport (periplasm)
   2 Phosphate [extracellular] + D-mannose-6-phosphate [extracellular] <-> 2 Phosphate [cytosol] + D-mannose-6-phosphate [cytosol]

15. Light_rxn_2
   3 ADP [cytosol] + 3 Phosphate [extracellular] + 14 H+ [extracellular] <-> 3 H2O [cytosol] + 3 ATP [cytosol] + 11 H+ [cytosol]

16. Folate Transport (Plasma Membrane)
   Folate [extracellular] <-> Folate [cytosol]

17. Rxnbwi-115367.Ce
   Co2+ [extracellular] + H2O [extracellular] + ATP [cytosol] <-> ADP [cytosol] + Phosphate [cytosol] + H+ [cytosol] + Co2+ [cytosol]

18. Nicotinamide Transport
   Nicotinamide [extracellular] <-> Nicotinamide [cytosol]

19. Nonpolar-Amino-Acid-Transporting Atpase, EC 3.6.3.22
   H2O [extracellular] + ATP [cytosol] + L-Tryptophan [extracellular] -> ADP [cytosol] + Phosphate [cytosol] + L-Tryptophan [cytosol] + H+ [cytosol]

20. ATP phosphohydrolase (polar-amino-acid-importing), EC 3.6.3.21
   H2O [extracellular] + ATP [cytosol] + L-Tyrosine [extracellular] -> ADP [cytosol] + Phosphate [cytosol] + H+ [cytosol] + L-Tyrosine [cytosol]

21. Nonpolar-Amino-Acid-Transporting Atpase, EC 3.6.3.22
   L-Proline [extracellular] + H2O [extracellular] + ATP [cytosol] -> ADP [cytosol] + Phosphate [cytosol] + H+ [cytosol] + L-Proline [cytosol]

22. Pantothenate transport via diffusion (extracellular to periplasm)
   PAN [extracellular] <-> PAN [cytosol]

23. Light_rxn_1
   2 NADPH [cytosol] + O2 [cytosol] + 14 H+ [cytosol] -> 2 H2O [extracellular] + 2 NADP [cytosol] + 12 H+ [extracellular]

24. Chloride/Proton Antiport
   2 Cl- [extracellular] + H+ [extracellular] <-> H+ [cytosol] + 2 Cl- [cytosol]

25. Thiamine Transport Via Abc System, EC 7.6.2.p
   Thiamin [extracellular] + H2O [extracellular] + ATP [cytosol] -> ADP [cytosol] + Phosphate [cytosol] + H+ [cytosol] + Thiamin [cytosol]

26. Biotin ABC transporter
   BIOT [extracellular] + H2O [extracellular] + ATP [cytosol] -> ADP [cytosol] + Phosphate [cytosol] + H+ [cytosol] + BIOT [cytosol]

27. Nonpolar-Amino-Acid-Transporting Atpase, EC 3.6.3.22
   L-Valine [extracellular] + H2O [extracellular] + ATP [cytosol] -> ADP [cytosol] + Phosphate [cytosol] + H+ [cytosol] + L-Valine [cytosol]

28. inosine transport via diffusion (extracellular to periplasm)
   Inosine [extracellular] <-> Inosine [cytosol]

29. Abc-Type Manganese Permease Complex, EC 3.6.3.35, 3.A.1.15.-, 7.2.2.c
   Mn2+ [extracellular] + H2O [extracellular] + ATP [cytosol] <-> Mn2+ [cytosol] + ADP [cytosol] + Phosphate [cytosol] + H+ [cytosol]

30. Mg2+-Importing Atpase, EC 3.6.3.2, 7.2.2.m
   H2O [extracellular] + ATP [cytosol] + Mg [extracellular] -> ADP [cytosol] + Phosphate [cytosol] + H+ [cytosol] + Mg [cytosol]

31. deoxycytidine transport via diffusion (extracellular to periplasm)
   Deoxycytidine [extracellular] <-> Deoxycytidine [cytosol]

32. Cotransport of L-serine and H+
   2 L-Serine [extracellular] + 2 H+ [extracellular] <-> 2 L-Serine [cytosol] + 2 H+ [cytosol]

33. Cotransport of L-glycine and H+
   2 Glycine [extracellular] + 2 H+ [extracellular] <-> 2 Glycine [cytosol] + 2 H+ [cytosol]

34. Trans-Rxnbwi-115362.Ce.Maizeexp.Asn_Asn
   L-Asparagine [extracellular] <-> L-Asparagine [cytosol]

35. L-threonine transport via diffusion (extracellular to periplasm)
   L-Threonine [extracellular] <-> L-Threonine [cytosol]

36. L-Lysine Transport Out Via Proton Antiport Reversible
   L-Lysine [extracellular] + H+ [extracellular] <-> L-Lysine [cytosol] + H+ [cytosol]

37. Cotransport of L-histidine and H+
   2 H+ [extracellular] + 2 L-Histidine [extracellular] <-> 2 H+ [cytosol] + 2 L-Histidine [cytosol]

38. sodium independent glutamine/arginine exchange
   L-Arginine [extracellular] + L-Glutamine [extracellular] <-> L-Arginine [cytosol] + L-Glutamine [cytosol]

39. L-isoleucine transport via diffusion (extracellular to periplasm)
   L-Isoleucine [extracellular] <-> L-Isoleucine [cytosol]

40. aspartate-glutamate peroxisomal shuttle
   L-Glutamate [extracellular] + L-Aspartate [extracellular] <-> L-Glutamate [cytosol] + L-Aspartate [cytosol]

41. Cotransport of L-cysteine and H+
   2 H+ [extracellular] + 2 L-Cysteine [extracellular] <-> 2 H+ [cytosol] + 2 L-Cysteine [cytosol]

Subsystem: Transport